A KEGG organism pathway
Organism: Salmo trutta (river trout) (Eukaryotes > Animals > Fishes > other Teleostei)
The steps and any description are KEGG's general ones. This genome's genes are matched to them by orthology.

Reaction sequence 1:
(1) D-Mannose => D-Mannose 6-phosphate. ATP + D-Mannose <=> ADP + D-Mannose 6-phosphate (R01326, EC 2.7.1.1). Catalysed by hexokinase: hk1 (115153462), hkdc1 (115153463), 115177799, hk2 (115164297), 115148818, 115201636, 115208714, 115200353.
(2) D-Mannose 6-phosphate <=> D-Mannose 1-phosphate (R01818, EC 5.4.2.8). Catalysed by phosphomannomutase: 115171296, 115200024.
(3) D-Mannose 1-phosphate => GDP-mannose. GTP + D-Mannose 1-phosphate <=> Diphosphate + GDP-mannose (R00885, EC 2.7.7.13). Catalysed by mannose-1-phosphate guanylyltransferase: 115156109, 115160676, gmppb (115149997).

Reaction sequence 2:
(1) GDP-mannose => GDP-4-dehydro-6-deoxy-D-mannose. GDP-mannose <=> GDP-4-dehydro-6-deoxy-D-mannose + H2O (R00888, EC 4.2.1.47). Catalysed by GDPmannose 4,6-dehydratase: gmds (115158634).
(2) GDP-4-dehydro-6-deoxy-D-mannose => GDP-L-fucose. GDP-L-fucose + NADP+ <=> GDP-4-dehydro-6-deoxy-D-mannose + NADPH + H+ (R05692, EC 1.1.1.271). Catalysed by GDP-L-fucose synthase: 115192298, 115158627, 115171621.

Further reactions:
  D-Fructose 6-phosphate <=> D-Mannose 6-phosphate. D-Mannose 6-phosphate <=> D-Fructose 6-phosphate (R00772, EC 5.3.1.8). Catalysed by mannose-6-phosphate isomerase: 115191562, 115197118.
  D-Fructose => D-Fructose 6-phosphate. ATP + D-Fructose <=> ADP + D-Fructose 6-phosphate (R00760, EC 2.7.1.1). Catalysed by hexokinase: hk1, hkdc1, 115177799, hk2, 115148818, 115201636, 115208714, 115200353.
  D-Fructose 6-phosphate => D-Fructose 1,6-bisphosphate. ATP + D-Fructose 6-phosphate <=> ADP + D-Fructose 1,6-bisphosphate (R00756, EC 2.7.1.11). Catalysed by 6-phosphofructokinase 1: 115167791, pfkpa (115153552), 115169821, pfkma (115165445), pfkla (115155386), 115156901, 115150588, pfkmb (115207818).
  D-Fructose 1,6-bisphosphate => D-Fructose 6-phosphate. D-Fructose 1,6-bisphosphate + H2O <=> D-Fructose 6-phosphate + Orthophosphate (R00762, EC 3.1.3.11). Catalysed by fructose-1,6-bisphosphatase I: 115165078, 115159199, 115149348, fbp1a (115200684).
  D-Fructose 1,6-bisphosphate <=> D-Glyceraldehyde 3-phosphate. D-Fructose 1,6-bisphosphate <=> Glycerone phosphate + D-Glyceraldehyde 3-phosphate (R01068, EC 4.1.2.13). Catalysed by fructose-bisphosphate aldolase, class I: 115192128, 115174038, 115170778, 115162563, 115163423, 115200972, 115206341, aldocb (115204694), 115205377.
  D-Glyceraldehyde 3-phosphate <=> Glycerone phosphate (R01015, EC 5.3.1.1). Catalysed by triosephosphate isomerase (TIM): tpi1a (115175949), 115176542, 115177273, 115173519.
  beta-D-Fructose 2,6-bisphosphate => D-Fructose 6-phosphate. beta-D-Fructose 2,6-bisphosphate + H2O <=> D-Fructose 6-phosphate + Orthophosphate (R00763, EC 3.1.3.46). Catalysed by 6-phosphofructo-2-kinase / fructose-2,6-biphosphatase 3: 115180319, pfkfb3 (115198846); fructose-2,6-bisphosphatase: 115180318, tigara (115197443), 115198917; 6-phosphofructo-2-kinase / fructose-2,6-biphosphatase 1: 115167925, 115165581, 115198633; 6-phosphofructo-2-kinase / fructose-2,6-biphosphatase 2: 115168150, 115165823, 115150734, pfkfb2b (115207701); 6-phosphofructo-2-kinase / fructose-2,6-biphosphatase 4: pfkfb4b (115150545), 115150798, pfkfb4a (115207631), 115207864.
  D-Fructose => D-Fructose 1-phosphate. ATP + D-Fructose <=> ADP + D-Fructose 1-phosphate (R00866, EC 2.7.1.3). Catalysed by ketohexokinase: khk (115172940).
  D-Fructose 1-phosphate <=> Glycerone phosphate + D-Glyceraldehyde (R02568, EC 4.1.2.13). Catalysed by fructose-bisphosphate aldolase, class I: 115192128, 115174038, 115170778, 115162563, 115163423, 115200972, 115206341, aldocb, 115205377.
  D-Glyceraldehyde => D-Glyceraldehyde 3-phosphate. ATP + D-Glyceraldehyde <=> ADP + D-Glyceraldehyde 3-phosphate (R01059, EC 2.7.1.28). Catalysed by triose/dihydroxyacetone kinase / FAD-AMP lyase (cyclizing): tkfc (115198044).
  beta-D-Fructose 2,6-bisphosphate => beta-D-Fructose 6-phosphate. beta-D-Fructose 2,6-bisphosphate + H2O <=> beta-D-Fructose 6-phosphate + Orthophosphate (R02731, EC 3.1.3.46). Catalysed by 6-phosphofructo-2-kinase / fructose-2,6-biphosphatase 3: 115180319, pfkfb3; fructose-2,6-bisphosphatase: 115180318, tigara, 115198917.
  D-Sorbitol <=> D-Fructose. D-Sorbitol + NAD+ <=> D-Fructose + NADH + H+ (R00875, EC 1.1.1.14). Catalysed by L-iditol 2-dehydrogenase: sord (115167356), 115202997.
  D-Sorbitol <=> alpha-D-Glucose. D-Sorbitol + NADP+ <=> alpha-D-Glucose + NADPH + H+ (R01787, EC 1.1.1.21). Catalysed by aldehyde reductase: 115180183, 115180537, 115180541, 115180542, 115180546, 115180618, 115180619, 115180620, 115198713.
  alpha-D-Glucose <=> D-Fructose (R00878, EC 5.3.1.5). Catalysed by xylose isomerase: 115181102.
  L-Fucose => L-Fucose 1-phosphate. ATP + L-Fucose <=> ADP + L-Fucose 1-phosphate (R03161, EC 2.7.1.52). Catalysed by fucokinase: fcsk (115197198).
  L-Fucose 1-phosphate <=> GDP-L-fucose. GTP + L-Fucose 1-phosphate <=> Diphosphate + GDP-L-fucose (R01951, EC 2.7.7.30). Catalysed by fucose-1-phosphate guanylyltransferase: fpgt (115158009).
  L-Fuconate => 2-Dehydro-3-deoxy-L-fuconate. L-Fuconate <=> 2-Dehydro-3-deoxy-L-fuconate + H2O (R03688, EC 4.2.1.68). Catalysed by L-fuconate dehydratase: enosf1 (115154532).

Compounds on the reference map, across all species:
D-Fructose 6-phosphate; D-Fructose; GDP-mannose; Glycerone phosphate; D-Glyceraldehyde 3-phosphate; D-Mannose; (S)-Lactate; L-Sorbose; alpha-D-Glucose; D-Mannose 6-phosphate; GDP-L-fucose; D-Fructose 1,6-bisphosphate; Mannitol; (S)-Lactaldehyde; Mannan; L-Rhamnose; D-Glyceraldehyde; D-Mannose 1-phosphate; D-Mannitol 1-phosphate; beta-D-Fructose 2,6-bisphosphate; D-Sorbitol; L-Rhamnulose; GDP-D-mannuronate; L-Fucose; D-Fructose 1-phosphate; Sorbitol 6-phosphate; L-Fuculose 1-phosphate; L-Rhamnulose 1-phosphate; GDP-4-dehydro-6-deoxy-D-mannose; Fructan; D-Allose; L-Fuconate; L-Fuculose; (Alginate)n; L-Rhamnonate; L-Rhamnofuranose; 1,4-beta-D-Mannan; Sorbose 1-phosphate; D-Allose 6-phosphate; GDP-6-deoxy-D-talose; L-Fucose 1-phosphate; L-Rhamnono-1,4-lactone; GDP-6-deoxy-D-mannose; beta-D-Fructose 2-phosphate; 2-Dehydro-3-deoxy-L-fuconate; 2-Dehydro-3-deoxy-L-rhamnonate; (beta-D-Mannuronate)n; Oligouronide with 4-deoxy-alpha-L-erythro-hex-4-enopyranuronosyl group; ADP-mannose; 2-(alpha-D-Mannosyl)-3-phosphoglycerate; 2-O-(alpha-D-Mannosyl)-D-glycerate; L-Fucono-1,5-lactone; D-Allulose 6-phosphate; 2,4-Diketo-3-deoxy-L-fuconate; beta-L-Fucopyranose

The pathway described above: Fructose and mannose metabolism - Salmo trutta (river trout)
KEGG pathway stru00051
Class: Metabolism > Carbohydrate metabolism

Modules complete in this genome:
  GDP-L-Fuc biosynthesis, GDP-Man => GDP-L-Fuc (M01016)
  GDP-Man biosynthesis, Man => GDP-Man (M01015)
  GDP-Man biosynthesis, Fru-6P => GDP-Man (M01000)

Related pathways:
  Glycolysis / Gluconeogenesis; Galactose metabolism; Ascorbate and aldarate metabolism; N-Glycan biosynthesis; Amino sugar and nucleotide sugar metabolism; Pyruvate metabolism
